# Protein homeostasis > ubiquitin-proteasome system > ubiquitin-fold protein deconjugation > ubiquitin deconjugation > UBP deubiquitinase activities > deubiquitinase (UBP3-4)

Organism: Oryza alta
Source: MapMan bin assignment (PLAZA 5.0)

Genes assigned to this bin (6):
GWHGAZTO070765, GWHGAZTO029852, GWHGAZTO079541, GWHGAZTO022535, GWHGAZTO000887, GWHGAZTO019155

Identifier: 19.2.3.1.1.2
Parent bin: Protein homeostasis > ubiquitin-proteasome system > ubiquitin-fold protein deconjugation > ubiquitin deconjugation > UBP deubiquitinase activities
